# Cytoskeleton > actin and tubulin folding > CCT chaperonin folding complex > CCT2 beta subunit

Organism: Arabidopsis thaliana
Source: MapMan bin assignment (Mercator4 X4, Ensembl Plants 39)

Genes assigned to this bin (1):
- AT5G20890 (TCP-1/cpn60 chaperonin family protein)

Identifier: 20.3.1.2
Parent bin: Cytoskeleton > actin and tubulin folding > CCT chaperonin folding complex
